A KEGG organism pathway
Organism: Vreelandella titanicae (Prokaryotes > Bacteria > other Gammaproteobacteria > Vreelandella)
The steps and any description are KEGG's general ones. This genome's genes are matched to them by orthology.
Only part of this genome's gene assignments is listed here.

Interactions and regulation (reference wiring, genes placed by orthology)
  HZS52_22060 [acrB] binds HZS52_22070 [tolC].
  lpxA activates KDO2-lipid A.

Genes
  lpxA (HZS52_01380): acyl-ACP--UDP-N-acetylglucosamine O-acyltransferase [K00677; EC 2.3.1.129]
  HZS52_19530: N-acetylmuramoyl-L-alanine amidase [K01448; EC 3.5.1.28]
  HZS52_05705: thiol:disulfide interchange protein DsbA/DsbL [K03673; EC 1.8.4.15]
  HZS52_05875: phosphoethanolamine--lipid A transferase [K03760; EC 2.7.8.43]
  HZS52_11280: phosphoethanolamine--lipid A transferase [K03760; EC 2.7.8.43]
  HZS52_18790: DegQ family serine endoprotease [K04771; EC 3.4.21.107]
  HZS52_22070: TolC family outer membrane protein [K12340]
  HZS52_22060: efflux RND transporter permease subunit [K18138]

This pathway is Cationic antimicrobial peptide (CAMP) resistance - Vreelandella titanicae.
KEGG pathway htt01503
Class: Human Diseases > Drug resistance: antimicrobial
